O-Antigen nucleotide sugar biosynthesis - Sylvia atricapilla (blackcap)
KEGG pathway sati00541
Organism: Sylvia atricapilla (blackcap) (Eukaryotes > Animals > Birds > Passeriformes)
Projected from a reference pathway through KEGG orthologs, so not all of it need apply to this organism.
Only part of this genome's gene assignments is listed here.
Class: Metabolism > Glycan biosynthesis and metabolism

CMP-Neu5Ac/Neu5Gc biosynthesis, animals, UDP-GlcNAc => CMP-Neu5Ac => CMP-Neu5Gc (module M00955, complete in this genome):
Step 1: UDP-N-acetyl-alpha-D-glucosamine => N-Acetyl-D-mannosamine. UDP-N-acetyl-alpha-D-glucosamine + H2O <=> N-Acetyl-D-mannosamine + UDP (R00414, EC 3.2.1.183). Catalysed by bifunctional UDP-N-acetylglucosamine 2-epimerase / N-acetylmannosamine kinase: GNE (136374427).
Step 2: N-Acetyl-D-mannosamine => N-Acetyl-D-mannosamine 6-phosphate. ATP + N-Acetyl-D-mannosamine <=> ADP + N-Acetyl-D-mannosamine 6-phosphate (R02705, EC 2.7.1.60). Catalysed by bifunctional UDP-N-acetylglucosamine 2-epimerase / N-acetylmannosamine kinase: GNE.
Step 3: N-Acetyl-D-mannosamine 6-phosphate <=> N-Acetylneuraminate 9-phosphate. N-Acetylneuraminate 9-phosphate + Orthophosphate <=> N-Acetyl-D-mannosamine 6-phosphate + Phosphoenolpyruvate + H2O (R04435, EC 2.5.1.56, 2.5.1.57). Catalysed by sialic acid synthase: NANS (136374431).
Step 4: N-Acetylneuraminate 9-phosphate => N-Acetylneuraminate. N-Acetylneuraminate 9-phosphate + H2O <=> N-Acetylneuraminate + Orthophosphate (R01805, EC 3.1.3.29). Catalysed by N-acylneuraminate-9-phosphatase: NANP (136359347).
Step 5: N-Acetylneuraminate <=> CMP-N-acetylneuraminate. CTP + N-Acetylneuraminate <=> Diphosphate + CMP-N-acetylneuraminate (R01117, EC 2.7.7.43). Catalysed by N-acylneuraminate/3-deoxy-D-glycero-D-galacto-nononate cytidylyltransferase: CMAS (136361589).
Step 6: CMP-N-acetylneuraminate => CMP-N-glycoloylneuraminate. Reaction R01115.

GDP-L-Fuc biosynthesis, GDP-Man => GDP-L-Fuc (module M01016, complete in this genome):
Step 1: GDP-mannose => GDP-4-dehydro-6-deoxy-D-mannose. GDP-mannose <=> GDP-4-dehydro-6-deoxy-D-mannose + H2O (R00888, EC 4.2.1.47). Catalysed by GDPmannose 4,6-dehydratase: GMDS (136365352).
Step 2: GDP-4-dehydro-6-deoxy-D-mannose => GDP-L-fucose. GDP-L-fucose + NADP+ <=> GDP-4-dehydro-6-deoxy-D-mannose + NADPH + H+ (R05692, EC 1.1.1.271). Catalysed by GDP-L-fucose synthase: GFUS (136372500).

Further reactions:
- UDP-glucose => UDP-glucuronate. UDP-glucose + H2O + 2 NAD+ <=> UDP-glucuronate + 2 NADH + 2 H+ (R00286, EC 1.1.1.22). Catalysed by UDPglucose 6-dehydrogenase: UGDH (136360115).
- dTDP-glucose => dTDP-4-oxo-6-deoxy-D-glucose. dTDP-glucose <=> dTDP-4-oxo-6-deoxy-D-glucose + H2O (R06513, EC 4.2.1.46). Catalysed by dTDP-glucose 4,6-dehydratase: TGDS (136357843).
- D-Mannose 6-phosphate => 3-Deoxy-D-glycero-D-galacto-non-2-ulopyranosonate 9-phosphate. Phosphoenolpyruvate + D-Mannose 6-phosphate + H2O <=> 3-Deoxy-D-glycero-D-galacto-non-2-ulopyranosonate 9-phosphate + Orthophosphate (R11439, EC 2.5.1.132). Catalysed by sialic acid synthase: NANS.
- 3-Deoxy-D-glycero-D-galacto-non-2-ulopyranosonate => CMP-3-deoxy-D-glycero-D-galacto-non-2-ulopyranosonate. CTP + 3-Deoxy-D-glycero-D-galacto-non-2-ulopyranosonate <=> Diphosphate + CMP-3-deoxy-D-glycero-D-galacto-non-2-ulopyranosonate (R11441, EC 2.7.7.92). Catalysed by N-acylneuraminate/3-deoxy-D-glycero-D-galacto-nononate cytidylyltransferase: CMAS.
- D-Mannose 1-phosphate <=> GDP-mannose. GTP + D-Mannose 1-phosphate <=> Diphosphate + GDP-mannose (R00885, EC 2.7.7.13). Catalysed by mannose-1-phosphate guanylyltransferase: GMPPA (136363570), GMPPB (136366128).
- N-Glycoloyl-neuraminate <=> CMP-N-glycoloylneuraminate. CTP + N-Glycoloyl-neuraminate <=> Diphosphate + CMP-N-glycoloylneuraminate (R04215, EC 2.7.7.43). Catalysed by N-acylneuraminate/3-deoxy-D-glycero-D-galacto-nononate cytidylyltransferase: CMAS.
- Ferricytochrome b5 => Ferrocytochrome b5. NADH + 2 Ferricytochrome b5 <=> NAD+ + 2 Ferrocytochrome b5 + H+ (R00100, EC 1.6.2.2). Catalysed by cytochrome-b5 reductase: CYB5R4 (136358925), CYB5R3 (136361607), 136362037, CYB5R5 (136365117).
- N-Acetylneuraminate => N-Acetyl-D-mannosamine. N-Acetylneuraminate <=> N-Acetyl-D-mannosamine + Pyruvate (R01811, EC 4.1.3.3). Catalysed by N-acetylneuraminate lyase: NPL (136364671).
- D-Glucose 1-phosphate <=> UDP-glucose. UTP + D-Glucose 1-phosphate <=> Diphosphate + UDP-glucose (R00289, EC 2.7.7.9). Catalysed by UTP--glucose-1-phosphate uridylyltransferase: UGP2 (136359635).
- N-Acetyl-alpha-D-glucosamine 1-phosphate => UDP-N-acetyl-alpha-D-glucosamine. UTP + N-Acetyl-alpha-D-glucosamine 1-phosphate <=> Diphosphate + UDP-N-acetyl-alpha-D-glucosamine (R00416, EC 2.7.7.23). Catalysed by UDP-N-acetylglucosamine/UDP-N-acetylgalactosamine diphosphorylase: UAP1 (136364801), UAP1L1 (136369651).

Modules complete in this genome:
- CMP-Neu5Ac/Neu5Gc biosynthesis, animals, UDP-GlcNAc => CMP-Neu5Ac => CMP-Neu5Gc (M00955)
- GDP-L-Fuc biosynthesis, GDP-Man => GDP-L-Fuc (M01016)
